One subsystem of EMBL GEMs Lactobacillus hamsteri DSM 5661 JCM 6256, a genome-scale metabolic model of Lactobacillus hamsteri DSM 5661 JCM 6256: 11 reactions and 8 genes.
The model file names no subsystems; reactions are grouped by the subsystem or pathway that their identifiers have in BiGG, VMH, KEGG or MetaCyc, so a group may be only a fragment of its pathway.

1. Aminoimidazole riboside kinase
   ATP + Aminoimidazole-riboside → ADP + 5-amino-1-(5-phospho-D-ribosyl)imidazole + H+  (cytosol)

2. CTP synthase (glutamine), EC 6.3.4.2
   ATP + L-Glutamine + H2O + UTP → ADP + CTP + L-Glutamate + 2 H+ + Phosphate  (cytosol)
   Genes: WP_025080356.1

3. GMP synthase, EC 6.3.5.2
   ATP + Ammonium + Xanthosine 5'-phosphate → AMP + GMP + 2 H+ + Diphosphate  (cytosol)
   Genes: WP_025079879.1

4. Guanylate kinase  GMPdATP, EC 2.7.4.8
   DATP + GMP ⇌ DADP + GDP  (cytosol)
   Genes: WP_025080288.1 or WP_025081238.1

5. GMP reductase, EC 1.7.1.7
   GMP + 2 H+ + Nicotinamide adenine dinucleotide phosphate - reduced → IMP + Nicotinamide adenine dinucleotide phosphate + Ammonium  (cytosol)
   Genes: WP_025081226.1

6. Adenylosuccinate synthase, EC 6.3.4.4
   L-Aspartate + GTP + IMP → N6-(1,2-Dicarboxyethyl)-AMP + GDP + 2 H+ + Phosphate  (cytosol)
   Genes: WP_025081225.1

7. Adenylsuccinate lyase, EC 4.3.2.2
   N6-(1,2-Dicarboxyethyl)-AMP ⇌ AMP + Fumarate  (cytosol)
   Genes: WP_025081224.1

8. Adenylosuccinate lyase, EC 4.3.2.2
   (S)-2-[5-Amino-1-(5-phospho-D-ribosyl)imidazole-4-carboxamido]succinate ⇌ 5-Amino-1-(5-Phospho-D-ribosyl)imidazole-4-carboxamide + Fumarate  (cytosol)
   Genes: WP_025081224.1

9. Phosphoribosylaminoimidazolecarboxamide formyltransferase, EC 2.1.2.3
   10-Formyltetrahydrofolate + 5-Amino-1-(5-Phospho-D-ribosyl)imidazole-4-carboxamide ⇌ 5-Formamido-1-(5-phospho-D-ribosyl)imidazole-4-carboxamide + 5,6,7,8-Tetrahydrofolate  (cytosol)

10. GMP synthase, EC 6.3.5.2
   ATP + L-Glutamine + H2O + Xanthosine 5'-phosphate → AMP + L-Glutamate + GMP + 2 H+ + Diphosphate  (cytosol)
   Genes: WP_025079879.1 or WP_025080352.1

11. Phosphoribosylaminoimidazolesuccinocarboxamide synthase, EC 6.3.2.6
   5-amino-1-(5-phospho-D-ribosyl)imidazole-4-carboxylate + L-Aspartate + ATP → (S)-2-[5-Amino-1-(5-phospho-D-ribosyl)imidazole-4-carboxamido]succinate + ADP + H+ + Phosphate  (cytosol)

Subsystem: Purine and Pyrimidine Biosynthesis